Organism: Prauserella isguenensis. Proteins placed by automatic annotation (unreviewed entries).

Sub-pathway: L-homocysteine from S-adenosyl-L-homocysteine
Step 1 of 1: adenosylhomocysteinase (EC 3.13.2.1). Genes: ahcY (FHS23_004121, A0A839S5T9)
  S-adenosyl-L-homocysteine + H2O = L-homocysteine + adenosine [RHEA:21708]

Pathway: L-homocysteine biosynthesis (amino-acid biosynthesis) in Prauserella isguenensis.
